Vancomycin resistance - Microbacterium aurum
KEGG pathway maur01502
Organism: Microbacterium aurum (Prokaryotes > Bacteria > Actinomycetota > Microbacterium)
Projected from a reference pathway through KEGG orthologs, so not all of it need apply to this organism.
Class: Human Diseases > Drug resistance: antimicrobial

[Genes]
BOH66_08665: D-alanine--D-alanine ligase [K01921; EC 6.3.2.4]
BOH66_13765: alanine racemase [K01775; EC 5.1.1.1]
BOH66_11030: UDP-N-acetylmuramoylalanyl-D-glutamate--2,6-diaminopimelate ligase [K01929; EC 6.3.2.10]
BOH66_11025: phospho-N-acetylmuramoyl-pentapeptide-transferase [K01000; EC 2.7.8.13]
BOH66_11010: undecaprenyldiphospho-muramoylpentapeptide beta-N-acetylglucosaminyltransferase [K02563; EC 2.4.1.227]
